Organism: Nicotiana tomentosiformis
Source: PlantRegMap

Genes with the motif in their promoter (240):
LOC104103212, LOC104096264, LOC104105081, LOC104098669, LOC104090993, LOC104094599, LOC104098659, LOC104091493, LOC104084670, LOC104108435, LOC104103098, LOC104085031, LOC104087316, LOC104102265, LOC104103056, LOC104113952, LOC104101640, LOC104086912, LOC104087424, LOC104115209, LOC104094429, LOC104110053, LOC104119402, LOC104103953, LOC104105599,
LOC104090689, LOC104092675, LOC104118907, LOC104105912, LOC104117778, LOC104087461, LOC104114083, LOC104095435, LOC104086330, LOC104114403, LOC104104707, LOC104091475, LOC104115906, LOC104086182, LOC104106282, LOC104112029, LOC104100353, LOC104098608, LOC104110144, LOC104100758, LOC104087338, LOC104099866, LOC104118895, LOC104111649, LOC104119543,
LOC104090497, LOC104114364, LOC104120012, LOC104088932, LOC104114951, LOC104093062, LOC104091666, LOC104089927, LOC104109180, LOC104120901, TRNAF-GAA, LOC104092466, LOC104106572, LOC104111387, LOC104097812, LOC104086693, LOC104088556, LOC104090450, LOC104118884, LOC104095815, LOC104104420, LOC104117283, LOC104094286, LOC104085208, LOC104113469,
LOC104104190, LOC104103152, LOC104092904, TRNAN-GUU, LOC104108844, LOC104099916, LOC104105532, LOC104117834, LOC104090198, LOC104092689, LOC104117142, LOC104094409, LOC104111551, LOC104102500, LOC104096315, LOC104092500, LOC104089777, LOC104111919, LOC104105292, LOC104085666, LOC104117631, LOC104110405, LOC104100628, LOC104115126, LOC104105057,
LOC104089785, LOC104087680, LOC104092744, LOC104089281, LOC104109880, LOC104120355, LOC104101072, LOC104095364, LOC104095481, LOC104097248, LOC104101000, LOC104118697, LOC104091849, LOC104112581, LOC104098260, LOC104100001, LOC104110252, LOC104088852, LOC104086660, LOC104100528, LOC104097929, LOC104114927, LOC104106545, LOC104085199, LOC104105237,
LOC104093549, LOC104103903, LOC104118342, LOC104107247, LOC104111697, LOC104109244, LOC104091487, LOC104100185, LOC104104339, LOC104114352, LOC104105595, LOC104116450, LOC104084539, LOC104096256, LOC104085676, LOC104100235, LOC104096441, LOC104115206, LOC104109150, LOC104091832, LOC104106036, LOC104116463, LOC104096041, LOC104087173, LOC104103050,
LOC104110025, LOC104097230, LOC104101017, LOC104096199, LOC104106076, LOC104103691, LOC104092641, LOC104114363, LOC104115383, LOC104113309, LOC104098014, LOC104092687, LOC104119707, LOC104084619, LOC104100925, LOC104093331, LOC104092245, petG, LOC104100272, LOC104091636, LOC104120166, LOC104114474, LOC104088698, LOC104088552, LOC104109735,
LOC104120031, LOC104110028, LOC104084970, LOC104112338, LOC104118045, LOC104087842, LOC104102422, LOC104106704, LOC104120800, LOC104116601, LOC104106950, LOC104117821, LOC104099068, LOC104114179, LOC104121611, LOC104114929, LOC104113023, LOC104107643, LOC104115654, LOC104117251, LOC104107648, LOC104089392, LOC104116883, LOC104095675, LOC104120586,
LOC104111117, LOC104097774, LOC104114973, LOC104111398, LOC104089189, LOC104108663, LOC104098056, LOC104107682, LOC104089638, LOC104118715, LOC104098731, LOC104085012, LOC104116957, LOC104086298, LOC104091766, LOC104115433, LOC104091128, LOC104118707, LOC104105076, LOC104098286, LOC104096107, LOC104093506, LOC104106229, LOC104109602, LOC104119656,
LOC104086892, LOC104119968, LOC104088984, TRNAG-GCC, LOC104113671, LOC104114232, LOC104114600, LOC104096659, LOC104119624, LOC104098284, LOC104100056, LOC104086077, LOC104109835, LOC104101408, LOC104085472

Regulon: LOC104098561 targets
